# Protein modification > phosphorylation > CAMK protein kinase superfamily > protein kinase (CRK)

Organism: Setaria viridis
Source: MapMan bin assignment (PLAZA 5.0)

Genes assigned to this bin (5):
- LOC117835302 (CDPK-related kinase 3)
- LOC117838827 (calcium/calmodulin-dependent serine/threonine-protein kinase 1)
- LOC117845247 (CDPK-related kinase 5)
- LOC117845976 (calcium/calmodulin-dependent serine/threonine-protein kinase 1)
- LOC117852866 (CDPK-related kinase 3)

Identifier: 18.4.5.5
Parent bin: Protein modification > phosphorylation > CAMK protein kinase superfamily
